Nitrate reduction (assimilation) in Ilyomonas limi

Class: Nitrogen metabolism. Proteins placed by automatic annotation (unreviewed entries).

Other members. Genes: nirB (FC093_06605, A0A4U3L3V3)
